Organism: Candida viswanathii. Proteins placed by automatic annotation (unreviewed entries).

Member: pyridoxal 5'-phosphate synthase (glutamine hydrolyzing) (EC 4.3.3.6). Genes: SNZ1_0 (Cantr_05225, A0A367XRA6), SNZ1_1 (Cantr_08427, A0A367Y7K0)
  aldehydo-D-ribose 5-phosphate + D-glyceraldehyde 3-phosphate + L-glutamine = pyridoxal 5'-phosphate + L-glutamate + phosphate + 3 H2O + H(+) [RHEA:31507]

Pathway: pyridoxal 5'-phosphate biosynthesis (cofactor biosynthesis) in Candida viswanathii.
